# D-Amino acid metabolism - Candidatus Riesia pediculicola
KEGG pathway rip00470
Organism: Candidatus Riesia pediculicola (Prokaryotes > Bacteria > Enterobacteria > Riesia)
The steps and any description are KEGG's general ones. This genome's genes are matched to them by orthology.
Only part of this genome's gene assignments is listed here.
Class: Metabolism > Metabolism of other amino acids

Reactions:
L-Alanine <=> D-Alanine (R00401, EC 5.1.1.1). Catalysed by alanine racemase: alr (RIEPE_0467).
D-Alanine => D-Alanyl-D-alanine. ATP + 2 D-Alanine <=> ADP + Orthophosphate + D-Alanyl-D-alanine (R01150, EC 6.3.2.4). Catalysed by D-alanine-D-alanine ligase: RIEPE_0479.
D-Glutamate => UDP-N-acetylmuramoyl-L-alanyl-D-glutamate. ATP + UDP-N-acetylmuramoyl-L-alanine + D-Glutamate <=> ADP + Orthophosphate + UDP-N-acetylmuramoyl-L-alanyl-D-glutamate (R02783, EC 6.3.2.9). Catalysed by UDP-N-acetylmuramoylalanine--D-glutamate ligase: murD (RIEPE_0483).
L-Glutamate <=> D-Glutamate (R00260, EC 5.1.1.3). Catalysed by glutamate racemase: murI (RIEPE_0519).
LL-2,6-Diaminoheptanedioate <=> meso-2,6-Diaminoheptanedioate (R02735, EC 5.1.1.7). Catalysed by diaminopimelate epimerase: dapF (RIEPE_0246).
